A KEGG organism pathway
Organism: Rhodococcus sacchari (Prokaryotes > Bacteria > Actinomycetota > Rhodococcus)
Derived from the reference map by orthology, which does not show that the pathway is active here.
Only part of this genome's gene assignments is listed here.

Genes:
dnaK (OED52_17450): molecular chaperone DnaK [K04043]
groL (OED52_14970): chaperonin GroEL [K04077; EC 5.6.1.7]
groL (OED52_16640): chaperonin GroEL [K04077; EC 5.6.1.7]
htpG (OED52_16655): molecular chaperone HtpG [K04079]

Name of this pathway: Integrated stress response (ISR) signaling pathway - Rhodococcus sacchari
KEGG pathway rsf04156
Class: Cellular Processes > Cell growth and death
